UMP biosynthesis via de novo pathway in Paenibacillus rigui

Class: Pyrimidine metabolism. Proteins placed by automatic annotation (unreviewed entries).

Sub-pathway: (S)-dihydroorotate from bicarbonate
Step 1 of 3: carbamoyl-phosphate synthase (glutamine-hydrolyzing) (EC 6.3.5.5); glutaminase (EC 3.5.1.2). Genes: carA (CF651_12440, A0A229USZ5)
  hydrogencarbonate + L-glutamine + 2 ATP + H2O = carbamoyl phosphate + L-glutamate + 2 ADP + phosphate + 2 H(+) [RHEA:18633]
  L-glutamine + H2O = L-glutamate + NH4(+) [RHEA:15889]
Step 1 of 3: carbamoyl-phosphate synthase (glutamine-hydrolyzing) (EC 6.3.5.5); carbamoyl-phosphate synthase (ammonia) (EC 6.3.4.16). Genes: carB (CF651_12435, A0A229URH6)
  hydrogencarbonate + L-glutamine + 2 ATP + H2O = carbamoyl phosphate + L-glutamate + 2 ADP + phosphate + 2 H(+) [RHEA:18633]
  hydrogencarbonate + NH4(+) + 2 ATP = carbamoyl phosphate + 2 ADP + phosphate + 2 H(+) [RHEA:18029]
Step 2 of 3: aspartate carbamoyltransferase (EC 2.1.3.2). Genes: pyrB (CF651_12450, A0A229URY2)
  carbamoyl phosphate + L-aspartate = N-carbamoyl-L-aspartate + phosphate + H(+) [RHEA:20013]
Step 3 of 3: dihydroorotase (EC 3.5.2.3). Genes: pyrC (CF651_12445, A0A229URK0)
  (S)-dihydroorotate + H2O = N-carbamoyl-L-aspartate + H(+) [RHEA:24296]

Sub-pathway: orotate from (S)-dihydroorotate (quinone route)
Step 1 of 1: dihydroorotate dehydrogenase (quinone) (EC 1.3.5.2); dihydroorotate dehydrogenase (NAD(+)) (EC 1.3.1.14). Genes: pyrD (CF651_21955, A0A229UKY1)
  (S)-dihydroorotate + a quinone = orotate + a quinol [RHEA:30187]
  (S)-dihydroorotate + NAD(+) = orotate + NADH + H(+) [RHEA:13513]

Sub-pathway: UMP from orotate
Step 1 of 2: orotate phosphoribosyltransferase (EC 2.4.2.10). Genes: pyrE (CF651_12425, A0A229UR04)
  orotidine 5'-phosphate + diphosphate = orotate + 5-phospho-alpha-D-ribose 1-diphosphate [RHEA:10380]
Step 2 of 2: orotidine-5'-phosphate decarboxylase (EC 4.1.1.23). Genes: pyrF (CF651_12430, A0A229USD1)
  orotidine 5'-phosphate + H(+) = UMP + CO2 [RHEA:11596]
